Organism: Mesobacillus zeae. Proteins placed by automatic annotation (unreviewed entries).

Sub-pathway: spermidine from putrescine
Step 1 of 1: spermidine synthase (EC 2.5.1.16). Genes: speE (D1970_19045, A0A398AXY1), speE (D1970_06325, A0A398BBB4)
  S-adenosyl 3-(methylsulfanyl)propylamine + putrescine = S-methyl-5'-thioadenosine + spermidine + H(+) [RHEA:12721]

Pathway: spermidine biosynthesis (amine and polyamine biosynthesis) in Mesobacillus zeae.
